# Toluene degradation - Qipengyuania soli
KEGG pathway qso00623
Organism: Qipengyuania soli (Prokaryotes > Bacteria > Alphaproteobacteria > Qipengyuania)
The steps and any description are KEGG's general ones. This genome's genes are matched to them by orthology.
Class: Metabolism > Xenobiotics biodegradation and metabolism

Reactions:
3-Chloro-2-methyldienelactone => 3-Chloro-2-methylmaleylacetate. 3-Chloro-2-methyldienelactone + H2O <=> 3-Chloro-2-methylmaleylacetate (R09220, EC 3.1.1.45). Catalysed by carboxymethylenebutenolidase: IRL76_12780.
2-Chloro-5-methyl-cis-dienelactone => 2-Chloro-5-methylmaleylacetate. 2-Chloro-5-methyl-cis-dienelactone + H2O <=> 2-Chloro-5-methylmaleylacetate (R09222, EC 3.1.1.45). Catalysed by carboxymethylenebutenolidase: IRL76_12780.
